LPS lipid A biosynthesis in Sphingomonas paeninsulae

Class: Bacterial outer membrane biogenesis. Proteins placed by automatic annotation (unreviewed entries).

Member: UDP-N-acetylglucosamine diphosphorylase (EC 2.7.7.23); glucosamine-1-phosphate N-acetyltransferase (EC 2.3.1.157). Genes: glmU (D3Y57_17310, A0A494TKZ4)
  N-acetyl-alpha-D-glucosamine 1-phosphate + UTP + H(+) = UDP-N-acetyl-alpha-D-glucosamine + diphosphate [RHEA:13509]
  alpha-D-glucosamine 1-phosphate + acetyl-CoA = N-acetyl-alpha-D-glucosamine 1-phosphate + CoA + H(+) [RHEA:13725]
